# Cdkn3
Organism: Rattus norvegicus (translated from human by orthology)
Identifier: A0A8I6ARV6

Regulation collected from pathway and interaction resources:
Cdk2 acts on Cdkn3 [BioGRID, DIP, HINT, HPRD, IntAct, Lit-BM-17, PhosphoPoint, SPIKE; PMID 12745075, 11463386, 15530371, 24218572, 25852190, 33961781, 8127873, 8242750, 8242751, 9840943, 7569954, 26186194, 17145710]
Cdk1 (Cyclin-dependent kinase 1) acts on Cdkn3 [HINT, HPRD, Lit-BM-17, PhosphoPoint, SPIKE; PMID 24218572, 8127873, 8242750, 26186194]
Foxp3 regulates transcription of Cdkn3 [HTRIdb; PMID 20554955]
Ybx1 induces transcription of Cdkn3 [TRRUST, DoRothEA confidence D; PMID 20596676]
Ybx1l1 induces transcription of Cdkn3 [TRRUST, DoRothEA confidence D; PMID 20596676]
Binding partners, no direction known: Cdkn3 [HINT, HPRD; PMID 11463386, 8127873, 8242750]; Ms4a3 [HPRD, Lit-BM-17; PMID 11781350]